Pathway: Neuroactive ligand signaling - Apis florea (little honeybee)
KEGG pathway aflr04082
Organism: Apis florea (little honeybee) (Eukaryotes > Animals > Insects > Hymenoptera)
Genes are placed on KEGG's reference pathway by orthology. The organism may not use every step.
Class: Environmental Information Processing > Signaling molecules and interaction

Neuroactive ligand signaling is a process where receptors and ligands on the cell membrane initiate intracellular signaling pathways. It plays a crucial role in the development of various brain disorders.

Interactions and regulation (reference wiring, genes placed by orthology):
* Galphaq activates Plc21C/100866822 [PLCB]/100867350 [PLCB].
* Plc21C/100866822 [PLCB]/100867350 [PLCB] is linked to Pkc53E via Diacylglycerol.
* L-Glutamate is linked to mGluR group (mGluR, 100869819 [GRM3], LOC105737456, 100871342 [GRM8]), Nmdar1/Nmdar2/100871148 [GRIN3A], GluRIB and Eaat-2/Eaat2/100866840 [SLC1A3] (relation type not given).
* mGluR group activates Gbeta5 group (Gbeta5, Galphai, Gbeta13F, Ggamma30A).
* Gbeta5 group inhibits Adcy2 group (Adcy2, Ac3, Adcy8, Ac13E).
* Calcium cation/Sodium cation is linked to Nmdar1/Nmdar2/100871148 [GRIN3A] (relation type not given).
* Sodium cation is linked to GluRIB (relation type not given).
* Galphas activates Adcy2 group.
* Adcy2 group is linked to Pka-C1/105734906 [PKA] via 3',5'-Cyclic AMP.
* L-Adrenaline/L-Noradrenaline is linked to Vmat/100870511 [SLC18A1_2] (relation type not given).
* L-Glutamate is linked to VGlut (relation type not given).
* Histamine is linked to Vmat/100870511 [SLC18A1_2] (relation type not given).
* 4-Aminobutanoate is linked to GABA-B-R3/GABA-B-R1/GABA-B-R2, Grd group (Grd, Rdl, Lcch3, 100871232 [GABRA]) and Gat-a/Gat-1B/100869392 [SLC6A1] (relation type not given).
* GABA-B-R3/GABA-B-R1/GABA-B-R2 activates Gbeta5 group.
* Glycine is linked to 100867388 [SLC6A5_9]/100871856 [SLC6A5_9]/100872002 [SLC6A5_9] (relation type not given).
* 4-Aminobutanoate is linked to VGAT (relation type not given).
* Acetylcholine is linked to mAChR-A/mAChR-B (relation type not given).
* mAChR-A/mAChR-B activates Galphaq.
* Glycine is linked to VGAT (relation type not given).
* ATP is linked to 100864107 [ADORA1] (relation type not given).
* 100864107 [ADORA1] activates Galphas.
* Adenosine is linked to LOC100863081/100871835 [ADORA2B] (relation type not given).
* LOC100863081/100871835 [ADORA2B] activates Gbeta5 group.
* ATP is linked to MFS18 (relation type not given).
* Dopamine is linked to Dop1, Dop2R and DAT (relation type not given).
* Dop1 activates Galphaq.
* Dop2R activates Gbeta5 group.
* Dopamine is linked to Vmat/100870511 [SLC18A1_2] (relation type not given).
* Serotonin is linked to 5-HT2B/5-HT2A, 5-HT7 and 5-HT1 (relation type not given).
* 5-HT1 activates Gbeta5 group.
* 5-HT7 activates Galphas.
* 5-HT2B/5-HT2A activates Galphaq.
* 100871413 [TACR3] activates Galphaq.
* Serotonin is linked to Vmat/100870511 [SLC18A1_2] (relation type not given).

Genes:
* LOC100868916 (100868916): acetylcholinesterase-like [K01049; EC 3.1.1.7]
* 100870867: acetylcholinesterase [K01049; EC 3.1.1.7]
* Pkc53E (100866771): protein kinase C, brain isozyme [K02677; EC 2.7.11.13]
* mAChR-A (100872727): muscarinic acetylcholine receptor DM1 [K04131]
* mAChR-B (100872909): muscarinic acetylcholine receptor gar-2 [K04131]
* Dop1 (100870041): dopamine receptor 1 [K04144]
* Dop2R (100867230): dopamine D2-like receptor isoform X1 [K04145]
* 5-HT1 (100869182): 5-hydroxytryptamine receptor-like isoform X1 [K04153]
* 5-HT2B (100870290): LOW QUALITY PROTEIN: 5-hydroxytryptamine receptor 2A [K04157]
* 5-HT2A (100870647): LOW QUALITY PROTEIN: alpha-1D adrenergic receptor [K04157]
* 5-HT7 (100864179): 5-hydroxytryptamine receptor 1 isoform X2 [K04163]
* 100871413: tachykinin-like peptides receptor 99D isoform X1 [K04224]
* 100864107: RYamide receptor-like [K04265]
* LOC100863081 (100863081): LOW QUALITY PROTEIN: adenosine receptor A2b [K04266]
* 100871835: probable G-protein coupled receptor B0563.6 isoform X1 [K04267]
* Pka-C1 (100867909): cAMP-dependent protein kinase catalytic subunit 1 [K04345; EC 2.7.11.11]
* 105734906: LOW QUALITY PROTEIN: cAMP-dependent protein kinase catalytic subunit 1-like [K04345; EC 2.7.11.11]
* Gbeta13F (100869631): guanine nucleotide-binding protein G(I)/G(S)/G(T) subunit beta-1 [K04536]
* Gbeta5 (100865160): guanine nucleotide-binding protein subunit beta-5 [K04539]
* Ggamma30A (100866902): guanine nucleotide-binding protein G(I)/G(S)/G(O) subunit gamma-13 [K04547]
* mGluR (100865485): metabotropic glutamate receptor 3 [K04606]
* 100869819: metabotropic glutamate receptor-like [K04606]
* LOC105737456 (105737456): metabotropic glutamate receptor 2-like [K04606]
* 100871342: LOW QUALITY PROTEIN: metabotropic glutamate receptor 7-like [K04610]
* GABA-B-R3 (100866519): LOW QUALITY PROTEIN: gamma-aminobutyric acid type B receptor subunit 2 [K04615]
* GABA-B-R1 (100867632): gamma-aminobutyric acid type B receptor subunit 1 isoform X1 [K04615]
* GABA-B-R2 (100867730): gamma-aminobutyric acid type B receptor subunit 2 [K04615]
* Galphai (100863355): guanine nucleotide-binding protein G(i) subunit alpha [K04630]
* Galphas (100864879): guanine nucleotide-binding protein G(s) subunit alpha [K04632]
* Galphaq (100870422): guanine nucleotide-binding protein G(q) subunit alpha [K04634]
* Gat-a (100864084): sodium- and chloride-dependent GABA transporter 1 [K05034]
* Gat-1B (100865642): LOW QUALITY PROTEIN: sodium- and chloride-dependent GABA transporter 1 [K05034]
* 100869392: sodium- and chloride-dependent GABA transporter 1 [K05034]
* DAT (100870255): sodium-dependent dopamine transporter isoform X1 [K05036]
* 100867388: LOW QUALITY PROTEIN: sodium- and chloride-dependent glycine transporter 1 [K05038]
* 100871856: sodium-dependent nutrient amino acid transporter 1-like isoform X1 [K05038]
* 100872002: sodium- and chloride-dependent glycine transporter 2-like isoform X1 [K05038]
* Grd (100870054): gamma-aminobutyric acid receptor alpha-like [K05175]
* 100871232: gamma-aminobutyric acid receptor subunit alpha-5-like [K05175]
* Rdl (100869944): gamma-aminobutyric acid receptor subunit beta-like isoform X2 [K05181]
* Lcch3 (100871112): gamma-aminobutyric acid receptor subunit beta-like [K05181]
* GluRIB (100869823): LOW QUALITY PROTEIN: glutamate receptor 1 [K05199]
* Nmdar1 (100867587): LOW QUALITY PROTEIN: glutamate [NMDA] receptor subunit 1 [K05208]
* Nmdar2 (100865856): glutamate receptor ionotropic, NMDA 2B isoform X1 [K05210]
* 100871148: LOW QUALITY PROTEIN: uncharacterized protein LOC100871148 [K05213]
* Eaat-2 (100866351): excitatory amino acid transporter [K05613]
* Eaat2 (100866405): excitatory amino acid transporter 2 isoform X1 [K05613]
* 100866840: LOW QUALITY PROTEIN: excitatory amino acid transporter 1 [K05614]
* Plc21C (100865219): LOW QUALITY PROTEIN: 1-phosphatidylinositol 4,5-bisphosphate phosphodiesterase classes I and II [K05858; EC 3.1.4.11]
* 100866822: 1-phosphatidylinositol 4,5-bisphosphate phosphodiesterase [K05858; EC 3.1.4.11]
* 100867350: 1-phosphatidylinositol 4,5-bisphosphate phosphodiesterase isoform X3 [K05858; EC 3.1.4.11]
* Adcy2 (100866955): LOW QUALITY PROTEIN: adenylate cyclase type 2-like [K08042; EC 4.6.1.1]
* Ac3 (100866254): LOW QUALITY PROTEIN: adenylate cyclase type 3 [K08043; EC 4.6.1.1]
* Adcy8 (100872128): adenylyl cyclase 78C isoform X1 [K08048; EC 4.6.1.1]
* Ac13E (100872672): LOW QUALITY PROTEIN: adenylate cyclase type 9 [K08049; EC 4.6.1.1]
* Vmat (100870140): synaptic vesicular amine transporter isoform X1 [K08155]
* 100870511: LOW QUALITY PROTEIN: synaptic vesicular amine transporter [K08155]
* VGlut (100863279): vesicular glutamate transporter 1 [K12302]
* MFS18 (100869174): solute carrier family 17 member 9 isoform X2 [K12303]
* 100865628: high-affinity choline transporter 1 isoform X2 [K14387]
* ChT (100868046): LOW QUALITY PROTEIN: high-affinity choline transporter 1 [K14387]
* ChAT (100868164): vesicular acetylcholine transporter isoform X1 [K14636]
* VGAT (100870818): vesicular inhibitory amino acid transporter [K15015]
